Protein translocation > nucleus > nucleocytoplasmic transport > RanGDP-specific nuclear import factor (NTF2)
Triticum turgidum, MapMan bin assignment (PLAZA 5.0)

Identifier: 23.5.1.6
Parent bin: Protein translocation > nucleus > nucleocytoplasmic transport

Genes assigned to this bin (5):
TRITD3Av1G202870, TRITD3Bv1G229490, TRITD5Bv1G160190, TRITD7Av1G104880, TRITD7Bv1G077620
